Secondary metabolism > terpenoids > mevalonate pathway > acetyl-CoA C-acyltransferase
Solanum tuberosum, MapMan bin assignment (PLAZA 5.0)

Identifier: 9.1.1.1
Parent bin: Secondary metabolism > terpenoids > mevalonate pathway

Genes assigned to this bin (3):
- LOC102600847 (acetyl-CoA acetyltransferase, cytosolic 1-like)
- LOC102601957 (acetyl-CoA acetyltransferase, cytosolic 1)
- LOC102597222 (acetyl-CoA acetyltransferase, cytosolic 1)
